Organism: Sequoiadendron giganteum
Source: MapMan bin assignment (PLAZA 5.0)

Genes assigned to this bin (3):
- SEGI_26125
- SEGI_28341
- SEGI_38588

MapMan bin: RNA biosynthesis > RNA polymerase II-dependent transcription > transcription co-activation > SAGA complex > SPT recruitment module > component ADA1
Identifier: 15.3.4.3.3.2
Parent bin: RNA biosynthesis > RNA polymerase II-dependent transcription > transcription co-activation > SAGA complex > SPT recruitment module
